Zygosaccharomyces_rouxii (Yeast-Species-GEMs, models): Phenylalanine metabolism
Organism: Zygosaccharomyces rouxii
19 reactions and 12 genes.

1. aldehyde dehydrogenase (3-aminopropanal, NAD) (r_0172), EC 1.2.1.3
   3-aminopropanal + H2O + NAD → beta-alanine + 2 H+ + NADH  (cytoplasm)
   Genes: ALD3 [YMR169C] or ALD2 [C5DPZ0_ZYGRC]
   MetaNetX MNXR95748

2. acetaldehyde dehydrogenase (r_2116), EC 1.2.1.3
   acetaldehyde + H2O + NAD → acetate + H+ + NADH  (cytoplasm)
   Genes: ALD2 [C5DPZ0_ZYGRC] or ALD5 [C5DSI8_ZYGRC] or ALD4 [YOR374W]
   KEGG R00711; MetaNetX MNXR95750

3. 2-aminoadipate transaminase (r_0018), EC 2.6.1.39, 2.6.1.57, 2.6.1.7
   2-oxoadipic acid + L-glutamate ⇌ 2-oxoglutarate + L-2-aminoadipate  (cytoplasm)
   Genes: ZYRO0B11088g [C5DRT1_ZYGRC] or ARO8 [C5DT73_ZYGRC] or BNA3 [C5E1F8_ZYGRC]
   KEGG R01939; MetaNetX MNXR95160

4. aspartate transaminase (r_0216), EC 2.6.1.1
   2-oxoglutarate + L-aspartate ⇌ L-glutamate + oxaloacetate  (cytoplasm)
   Genes: AAT2 [C5DRL3_ZYGRC] or AAT1 [C5DZC7_ZYGRC]
   KEGG R00355; MetaNetX MNXR96079

5. histidinol-phosphate transaminase (r_0538), EC 2.6.1.9
   3-(imidazol-4-yl)-2-oxopropyl dihydrogen phosphate + L-glutamate → 2-oxoglutarate + L-histidinol phosphate  (cytoplasm)
   Genes: HIS5 [C5DPA3_ZYGRC]
   KEGG R03243; MetaNetX MNXR95852

6. L-erythro-4-hydroxyglutamate:2-oxoglutarate aminotransferase (r_0681), EC 2.6.1.1
   2-oxoglutarate + erythro-4-hydroxy-L-glutamic acid → 4-hydroxy-2-oxoglutarate + L-glutamate  (cytoplasm)
   Genes: AAT2 [C5DRL3_ZYGRC]
   MetaNetX MNXR97908

7. phenylalanine transaminase (r_0851), EC 2.6.1.39, 2.6.1.57
   2-oxoglutarate + L-phenylalanine ⇌ keto-phenylpyruvate + L-glutamate  (cytoplasm)
   Genes: ARO8 [C5DT73_ZYGRC]
   KEGG R00694; MetaNetX MNXR102631

8. phenylpyruvate decarboxylase (r_0854), EC 4.1.1.43
   H+ + keto-phenylpyruvate → CO2 + phenylacetaldehyde  (cytoplasm)
   Genes: ARO10 [C5DZH1_ZYGRC]
   KEGG R01377; MetaNetX MNXR103152

9. aldehyde dehydrogenase (phenylacetaldehyde, NAD) (r_0185), EC 1.2.1.3
   H2O + NAD + phenylacetaldehyde → 2 H+ + NADH + phenylacetic acid  (cytoplasm)
   Genes: ALD3 [YMR169C] or ALD2 [C5DPZ0_ZYGRC]
   KEGG R02536; MetaNetX MNXR95743

10. phenylalanine transaminase (r_2117), EC 2.6.1.57, 2.6.1.7
   L-phenylalanine + pyruvate ⇌ keto-phenylpyruvate + L-alanine  (cytoplasm)
   Genes: ARO9 [C5DZL2_ZYGRC]
   KEGG R00694; MetaNetX MNXR102631

11. tryptophan transaminase (r_2118), EC 2.6.1.57, 2.6.1.7
   keto-phenylpyruvate + L-tryptophan → indole-3-pyruvate + L-phenylalanine  (cytoplasm)
   Genes: ARO9 [C5DZL2_ZYGRC]
   KEGG R00684; MetaNetX MNXR104947

12. tyrosine transaminase (r_2119), EC 2.6.1.57, 2.6.1.7
   3-(4-hydroxyphenyl)pyruvate + L-alanine ⇌ L-tyrosine + pyruvate  (cytoplasm)
   Genes: ARO9 [C5DZL2_ZYGRC]
   KEGG R00734; MetaNetX MNXR105000

13. tyrosine transaminase (r_1063), EC 2.6.1.39, 2.6.1.57
   3-(4-hydroxyphenyl)pyruvate + L-glutamate ⇌ 2-oxoglutarate + L-tyrosine  (cytoplasm)
   Genes: ARO8 [C5DT73_ZYGRC]
   KEGG R00734; MetaNetX MNXR105000

14. tryptophan transaminase (r_1056), EC 2.6.1.39, 2.6.1.57
   2-oxoglutarate + L-tryptophan → indole-3-pyruvate + L-glutamate  (cytoplasm)
   Genes: ARO8 [C5DT73_ZYGRC]
   KEGG R00684; MetaNetX MNXR104947

15. aspartate transaminase (r_0217), EC 2.6.1.1
   L-glutamate + oxaloacetate → 2-oxoglutarate + L-aspartate  (mitochondrion)
   Genes: AAT1 [C5DZC7_ZYGRC]
   KEGG R00355; MetaNetX MNXR96079

16. L-erythro-4-hydroxyglutamate:2-oxoglutarate aminotransferase (r_0682), EC 2.6.1.1
   2-oxoglutarate + erythro-4-hydroxy-L-glutamic acid → 4-hydroxy-2-oxoglutarate + L-glutamate  (mitochondrion)
   Genes: AAT1 [C5DZC7_ZYGRC]
   MetaNetX MNXR97908

17. aspartate transaminase (r_0218), EC 2.6.1.1
   2-oxoglutarate + L-aspartate ⇌ L-glutamate + oxaloacetate  (peroxisome)
   Genes: AAT2 [C5DRL3_ZYGRC]
   KEGG R00355; MetaNetX MNXR96079

18. tyrosine transaminase (r_1065), EC 2.6.1.1
   3-(4-hydroxyphenyl)pyruvate + L-glutamate → 2-oxoglutarate + L-tyrosine  (peroxisome)
   Genes: AAT2 [C5DRL3_ZYGRC]
   KEGG R00734; MetaNetX MNXR105000

19. L-erythro-4-hydroxyglutamate:2-oxoglutarate aminotransferase (r_0683), EC 2.6.1.1
   2-oxoglutarate + erythro-4-hydroxy-L-glutamic acid → 4-hydroxy-2-oxoglutarate + L-glutamate  (peroxisome)
   Genes: AAT2 [C5DRL3_ZYGRC]
   MetaNetX MNXR97908